DUMP biosynthesis in Thyridium curvatum

Class: Pyrimidine metabolism. Proteins placed by automatic annotation (unreviewed entries).

Sub-pathway: dUMP from dCTP (dUTP route)
Step 2 of 2: dUTP diphosphatase (EC 3.6.1.23). Genes: E0L32_003656 (A0A507B0W4)
  dUTP + H2O = dUMP + diphosphate + H(+) [RHEA:10248]
